Type VI secretion system in Vibrio cholerae O1 biovar El Tor N16961

Genome GCF_000006745.1 (Gammaproteobacteria); 15 of 25 orthologous groups present.

- TssA, Type VI secretion system cap component TssA/VasJ/EvfE, contains ImpA_N domain (COG3515): VC_RS13940 (WP_000426093.1, 469 aa), VC_RS13950 (WP_000073077.1, 420 aa)
- TssB, Type VI secretion system sheath component TssB/VipA/Hcp2 (COG3516): VC_RS13880 (WP_000031391.1, 168 aa)
- TssC, Type VI secretion system sheath component TssC/VipB (COG3517): VC_RS13885 (WP_000108140.1, 491 aa)
- TssD, Type VI secretion system tube protein TssD/Hcp (COG3157): VC_RS06845 (WP_001142947.1, 172 aa)
- TssE, Type VI secretion system baseplate component TssE (COG3518): VC_RS13890 (WP_000221000.1, 145 aa)
- TssF, Type VI secretion system baseplate component TssF/VasA (COG3519): VC_RS13895 (WP_000189792.1, 589 aa)
- TssG, Type VI secretion system baseplate component TssG (COG3520): VC_RS13900 (WP_000510181.1, 338 aa)
- TssI, Type VI secretion system spike component VgrG/TssI (COG3501): VC_RS06850 (WP_000212116.1, 1163 aa), VC_RS13495 (WP_000212125.1, 694 aa), VC_RS13955 (WP_000113295.1, 1017 aa)
- TssJ, Type VI secretion system outer membrane lipoprotein TssJ/VasD/EvfM/SciN (COG3521): VC_RS13910 (WP_001045311.1, 158 aa)
- TssK, Type VI secretion system baseplate component TssK/ImpJ/VasE (COG3522): VC_RS13915 (WP_000458007.1, 444 aa)
- TssL, Type VI secretion system membrane component TssL/VasF/DotU (COG3455): VC_RS13920 (WP_000083409.1, 257 aa)
- TssM, Type VI secretion system membrane component TssM/ImcF/VasK (COG3523): VC_RS13945 (WP_000225015.1, 1166 aa)
- Fha1, Type VI secretion system component, contains N-terminal FHA domain (COG3456): VC_RS13905 (WP_001089704.1, 495 aa)
- PAAR, Type VI secretion system tip component, contains N-terminal Pro-Ala-Ala-Arg (PAAR) domain (COG4104): VC_RS13870 (WP_000526403.1, 94 aa)
- TagO, Type VI secretion system-associated protein TagO/VasI/EvfG (COG6040): VC_RS13935 (WP_001223388.1, 218 aa)
Not found in this genome: TssN (COG6047), TssO (COG6048), TagF (COG3913), TagJ (COG4455), Tai4 (COG6045), Tsi6 (COG6042), Tsi6 (COG6043), TsiV (COG6046), Tae4 (COG6044), VasL (COG6041)
